Folate biosynthesis - Olsenella uli
KEGG pathway ols00790
Organism: Olsenella uli (Prokaryotes > Bacteria > Actinomycetota > Olsenella)
The steps and any description are KEGG's general ones. This genome's genes are matched to them by orthology.
Class: Metabolism > Metabolism of cofactors and vitamins

## Tetrahydrofolate biosynthesis, GTP => THF (module M00126, partly present)
(1) GTP => Formamidopyrimidine nucleoside triphosphate. GTP + H2O <=> Formamidopyrimidine nucleoside triphosphate (R00428, EC 3.5.4.16). Catalysed by GTP cyclohydrolase IA: Olsu_0100.
(2) Formamidopyrimidine nucleoside triphosphate => 2,5-Diaminopyrimidine nucleoside triphosphate. Formamidopyrimidine nucleoside triphosphate + H2O <=> 2,5-Diaminopyrimidine nucleoside triphosphate + Formate (R05046, EC 3.5.4.16). Catalysed by GTP cyclohydrolase IA: Olsu_0100.
(3) 2,5-Diaminopyrimidine nucleoside triphosphate <=> 2,5-Diamino-6-(5'-triphosphoryl-3',4'-trihydroxy-2'-oxopentyl)-amino-4-oxopyrimidine (R05048, EC 3.5.4.16). Catalysed by GTP cyclohydrolase IA: Olsu_0100.
(4) 2,5-Diamino-6-(5'-triphosphoryl-3',4'-trihydroxy-2'-oxopentyl)-amino-4-oxopyrimidine => 7,8-Dihydroneopterin 3'-triphosphate. 7,8-Dihydroneopterin 3'-triphosphate + H2O <=> 2,5-Diamino-6-(5'-triphosphoryl-3',4'-trihydroxy-2'-oxopentyl)-amino-4-oxopyrimidine (R04639, EC 3.5.4.16). Catalysed by GTP cyclohydrolase IA: Olsu_0100.
(5) 7,8-Dihydroneopterin 3'-triphosphate => Dihydroneopterin phosphate. Reaction R04638. No gene is listed for this step.
(6) Dihydroneopterin phosphate => 7,8-Dihydroneopterin. Reaction R04621. No gene is listed for this step.
(7) 7,8-Dihydroneopterin => 6-(Hydroxymethyl)-7,8-dihydropterin. Reaction R03504. No gene is listed for this step.
(8) 6-(Hydroxymethyl)-7,8-dihydropterin => 6-Hydroxymethyl-7,8-dihydropterin diphosphate. Reaction R03503. No gene is listed for this step.
(9) From the product of step 7: 6-(Hydroxymethyl)-7,8-dihydropterin => Dihydropteroate. 6-(Hydroxymethyl)-7,8-dihydropterin + 4-Aminobenzoate <=> Dihydropteroate + H2O (R03066, EC 2.5.1.15). Catalysed by dihydropteroate synthase: Olsu_0101.
(10) From the product of step 8: 6-Hydroxymethyl-7,8-dihydropterin diphosphate => Dihydropteroate. 6-Hydroxymethyl-7,8-dihydropterin diphosphate + 4-Aminobenzoate <=> Diphosphate + Dihydropteroate (R03067, EC 2.5.1.15). Catalysed by dihydropteroate synthase: Olsu_0101.
(11) Dihydropteroate => Dihydrofolate. ATP + Dihydropteroate + L-Glutamate <=> ADP + Orthophosphate + Dihydrofolate (R02237, EC 6.3.2.12, 6.3.2.17). Catalysed by dihydrofolate synthase / folylpolyglutamate synthase: Olsu_0794.
(12) Dihydrofolate <=> Tetrahydrofolate. Tetrahydrofolate + NAD+ <=> Dihydrofolate + NADH + H+ (R00936, EC 1.5.1.3). Catalysed by dihydrofolate reductase: Olsu_0804. Alternatively: Tetrahydrofolate + NADP+ <=> Dihydrofolate + NADPH + H+ (R00939, EC 1.5.1.3). Catalysed by dihydrofolate reductase: Olsu_0804.

## Further reactions
- Dihydrofolate <=> Folate. Dihydrofolate + NAD+ <=> Folate + NADH + H+ (R02235, EC 1.5.1.3). Catalysed by dihydrofolate reductase: Olsu_0804.
- Folate => Tetrahydrofolate. Tetrahydrofolate + 2 NAD+ <=> Folate + 2 NADH + 2 H+ (R00937, EC 1.5.1.3). Catalysed by dihydrofolate reductase: Olsu_0804.
- Tetrahydrofolate <=> THF-L-glutamate. ATP + Tetrahydrofolate + L-Glutamate <=> ADP + Orthophosphate + THF-L-glutamate (R00942, EC 6.3.2.17). Catalysed by dihydrofolate synthase / folylpolyglutamate synthase: Olsu_0794.
- Folate => Tetrahydrofolate. Tetrahydrofolate + 2 NADP+ <=> Folate + 2 NADPH + 2 H+ (R00940, EC 1.5.1.3). Catalysed by dihydrofolate reductase: Olsu_0804.
- Dihydrofolate <=> Folate. Dihydrofolate + NADP+ <=> Folate + NADPH + H+ (R02236, EC 1.5.1.3). Catalysed by dihydrofolate reductase: Olsu_0804.
- 7,8-Dihydrobiopterin => Tetrahydrobiopterin. Tetrahydrobiopterin + NADP+ <=> 7,8-Dihydrobiopterin + NADPH + H+ (R11765, EC 1.5.1.3). Catalysed by dihydrofolate reductase: Olsu_0804.
- THF-polyglutamate <=> THF-polyglutamate. ATP + THF-polyglutamate(n) + L-Glutamate <=> ADP + Orthophosphate + THF-polyglutamate(n+1) (R04241, EC 6.3.2.17). Catalysed by dihydrofolate synthase / folylpolyglutamate synthase: Olsu_0794.

## Compounds on the reference map, across all species
GTP; Tetrahydrofolate; 5-Phospho-alpha-D-ribose 1-diphosphate; 4-Hydroxybenzoate; Chorismate; Glycolaldehyde; Dihydrobiopterin; Tetrahydrobiopterin; Dihydrofolate; Folate; 4-Aminobenzoate; Sepiapterin; Dihydropteroate; 5,6,7,8-Tetrahydromethanopterin; 6-(Hydroxymethyl)-7,8-dihydropterin; 2,5-Diamino-6-(5-phospho-D-ribosylamino)pyrimidin-4(3H)-one; Pyrimidodiazepine; 7,8-Dihydrobiopterin; THF-polyglutamate; 6-Pyruvoyltetrahydropterin; 6-Lactoyl-5,6,7,8-tetrahydropterin; 6-Hydroxymethyl-7,8-dihydropterin diphosphate; 7,8-Dihydroneopterin; 7,8-Dihydroneopterin 3'-triphosphate; Formamidopyrimidine nucleoside triphosphate; 2,5-Diaminopyrimidine nucleoside triphosphate; Molybdopterin; Dihydroneopterin phosphate; Neopterin; 7,8-Dihydromethanopterin; 2,5-Diamino-6-(5'-triphosphoryl-3',4'-trihydroxy-2'-oxopentyl)-amino-4-oxopyrimidine; Biopterin; THF-L-glutamate; 4-Amino-4-deoxychorismate; 4a-Hydroxytetrahydrobiopterin; 7-Cyano-7-carbaguanine; 7-Aminomethyl-7-carbaguanine; Molybdoenzyme molybdenum cofactor; Precursor Z; Tetrahydrosarcinapterin; Adenylated molybdopterin; Guanylyl molybdenum cofactor; 6-Carboxy-5,6,7,8-tetrahydropterin; 7-Carboxy-7-carbaguanine; L-threo-Tetrahydrobiopterin; 4-(beta-D-Ribofuranosyl)aniline 5'-phosphate; N-[(7,8-Dihydropterin-6-yl)methyl]-4-(beta-D-ribofuranosyl)aniline 5'-phosphate; 7,8-Dihydroneopterin 2'-phosphate; 7,8-Dihydroneopterin 2',3'-cyclic phosphate; 5,6,7,8-Tetrahydromonapterin; 7,8-Dihydromonapterin; 7,8-Dihydroxanthopterin; 7,8-Dihydromonapterin 3'-triphosphate; 4-(beta-D-Ribofuranosyl)phenol 5'-phosphate; (8S)-3',8-Cyclo-7,8-dihydroguanosine 5'-triphosphate; Cytidylyl molybdenum cofactor; Thio-molybdenum cofactor; 6-(1'-Hydroxy-2'-oxopropyl)-tetrahydropterin

## Related pathways
- Purine metabolism; Phenylalanine, tyrosine and tryptophan biosynthesis; One carbon pool by folate; Methane metabolism
